D-alanine biosynthesis in Zafaria cholistanensis

Class: Amino-acid biosynthesis. Proteins placed by automatic annotation (unreviewed entries).

Sub-pathway: D-alanine from L-alanine
Step 1 of 1: alanine racemase (EC 5.1.1.1). Genes: alr (NCCP1664_02110, A0A5A7NL81)
  L-alanine = D-alanine [RHEA:20249]
